Organism: Serratia symbiotica str. Tucson. Proteins placed by automatic annotation (unreviewed entries).

Sub-pathway: CTP from cytidine
Step 1 of 3: uridine/cytidine kinase (EC 2.7.1.48). Genes: udk (SSYM_0792, E9CKU5)
  uridine + ATP = UMP + ADP + H(+) [RHEA:16825]
  cytidine + ATP = CMP + ADP + H(+) [RHEA:24674]

Pathway: CTP biosynthesis via salvage pathway (pyrimidine metabolism) in Serratia symbiotica str. Tucson.
